Vesicle trafficking > ER export trafficking > Coat protein II (COPII) coatomer machinery > coat protein recruiting > guanyl-nucleotide exchange factor (Sec12)
Glycine max, MapMan bin assignment (PLAZA 5.0)

Identifier: 22.1.1.2.2
Parent bin: Vesicle trafficking > ER export trafficking > Coat protein II (COPII) coatomer machinery > coat protein recruiting

Genes assigned to this bin (1):
- LOC100786727 (SEC12-like protein 2)
